MapMan bin: RNA processing > mRNA silencing > miRNA pathway > miRNA degradation > unmethylated miRNA exoribonuclease (ATRM2)
Species: Oryza sativa Japonica Group
Database: MapMan bin assignment (MapMan store resource 541)
Identifier: 16.5.2.3.5
Parent bin: RNA processing > mRNA silencing > miRNA pathway > miRNA degradation

Genes assigned to this bin (1):
- LOC4338523 (uncharacterized LOC4338523)
